Oxidative phosphorylation - Companilactobacillus allii
KEGG pathway lalw00190
Organism: Companilactobacillus allii (Prokaryotes > Bacteria > Bacilli > Companilactobacillus)
Genes are placed on KEGG's reference pathway by orthology. The organism may not use every step.
Only part of this genome's gene assignments is listed here.
Class: Metabolism > Energy metabolism

Genes:
BTM29_11245: F0F1 ATP synthase subunit A [K02108]
BTM29_11240: hypothetical protein [K02110]
BTM29_11220: F0F1 ATP synthase subunit gamma [K02115]
BTM29_09900: manganese-dependent inorganic pyrophosphatase [K15986; EC 3.6.1.1]

Modules complete in this genome:
F-type ATPase, prokaryotes and chloroplasts (M00157)
